MapMan bin: Solute transport > carrier-mediated transport > DMT superfamily > NST-TPT group > phosphometabolite transporter (TPT/PPT/GPT/XPT)
Species: Olea europaea
Database: MapMan bin assignment (PLAZA 5.0)
Identifier: 24.2.1.1.1
Parent bin: Solute transport > carrier-mediated transport > DMT superfamily > NST-TPT group

Genes assigned to this bin (11):
Oeu005455.1 Oeu007602.1 Oeu012154.1 Oeu020237.1 Oeu021402.1 Oeu021405.1 Oeu023434.1 Oeu025276.1 Oeu034067.3 Oeu040836.1 Oeu041932.1
